# Folate biosynthesis - Geobacillus kaustophilus
KEGG pathway gka00790
Organism: Geobacillus kaustophilus (Prokaryotes > Bacteria > Bacilli > Geobacillus)
Projected from a reference pathway through KEGG orthologs, so not all of it need apply to this organism.
Class: Metabolism > Metabolism of cofactors and vitamins

Tetrahydrofolate biosynthesis, GTP => THF (module M00126, complete in this genome):
1. GTP => Formamidopyrimidine nucleoside triphosphate. GTP + H2O <=> Formamidopyrimidine nucleoside triphosphate (R00428, EC 3.5.4.16). Catalysed by GTP cyclohydrolase IA: mtrA (GK2214).
2. Formamidopyrimidine nucleoside triphosphate => 2,5-Diaminopyrimidine nucleoside triphosphate. Formamidopyrimidine nucleoside triphosphate + H2O <=> 2,5-Diaminopyrimidine nucleoside triphosphate + Formate (R05046, EC 3.5.4.16). Catalysed by GTP cyclohydrolase IA: mtrA.
3. 2,5-Diaminopyrimidine nucleoside triphosphate <=> 2,5-Diamino-6-(5'-triphosphoryl-3',4'-trihydroxy-2'-oxopentyl)-amino-4-oxopyrimidine (R05048, EC 3.5.4.16). Catalysed by GTP cyclohydrolase IA: mtrA.
4. 2,5-Diamino-6-(5'-triphosphoryl-3',4'-trihydroxy-2'-oxopentyl)-amino-4-oxopyrimidine => 7,8-Dihydroneopterin 3'-triphosphate. 7,8-Dihydroneopterin 3'-triphosphate + H2O <=> 2,5-Diamino-6-(5'-triphosphoryl-3',4'-trihydroxy-2'-oxopentyl)-amino-4-oxopyrimidine (R04639, EC 3.5.4.16). Catalysed by GTP cyclohydrolase IA: mtrA.
5. 7,8-Dihydroneopterin 3'-triphosphate => Dihydroneopterin phosphate. Reaction R04638. No gene is listed for this step.
6. Dihydroneopterin phosphate => 7,8-Dihydroneopterin. Reaction R04621. No gene is listed for this step.
- Alternative to steps 5-6: 7,8-Dihydroneopterin 3'-triphosphate => 7,8-Dihydroneopterin. 7,8-Dihydroneopterin 3'-triphosphate + 3 H2O <=> 7,8-Dihydroneopterin + 3 Orthophosphate (R04620, EC 3.1.3.1). Catalysed by alkaline phosphatase: GK2701.
7. 7,8-Dihydroneopterin => 6-(Hydroxymethyl)-7,8-dihydropterin. 7,8-Dihydroneopterin <=> Glycolaldehyde + 6-(Hydroxymethyl)-7,8-dihydropterin (R03504, EC 4.1.2.25). Catalysed by 7,8-dihydroneopterin aldolase/epimerase/oxygenase: GK0070.
8. 6-(Hydroxymethyl)-7,8-dihydropterin => 6-Hydroxymethyl-7,8-dihydropterin diphosphate. ATP + 6-(Hydroxymethyl)-7,8-dihydropterin <=> AMP + 6-Hydroxymethyl-7,8-dihydropterin diphosphate (R03503, EC 2.7.6.3). Catalysed by 2-amino-4-hydroxy-6-hydroxymethyldihydropteridine diphosphokinase: GK0071.
9. From the product of step 7: 6-(Hydroxymethyl)-7,8-dihydropterin => Dihydropteroate. 6-(Hydroxymethyl)-7,8-dihydropterin + 4-Aminobenzoate <=> Dihydropteroate + H2O (R03066, EC 2.5.1.15). Catalysed by dihydropteroate synthase: GK0069.
10. From the product of step 8: 6-Hydroxymethyl-7,8-dihydropterin diphosphate => Dihydropteroate. 6-Hydroxymethyl-7,8-dihydropterin diphosphate + 4-Aminobenzoate <=> Diphosphate + Dihydropteroate (R03067, EC 2.5.1.15). Catalysed by dihydropteroate synthase: GK0069.
11. Dihydropteroate => Dihydrofolate. ATP + Dihydropteroate + L-Glutamate <=> ADP + Orthophosphate + Dihydrofolate (R02237, EC 6.3.2.12, 6.3.2.17). Catalysed by dihydrofolate synthase / folylpolyglutamate synthase: GK2637.
12. Dihydrofolate <=> Tetrahydrofolate. Tetrahydrofolate + NAD+ <=> Dihydrofolate + NADH + H+ (R00936, EC 1.5.1.3). Catalysed by dihydrofolate reductase: GK1775. Alternatively: Tetrahydrofolate + NADP+ <=> Dihydrofolate + NADPH + H+ (R00939, EC 1.5.1.3). Catalysed by dihydrofolate reductase: GK1775.

PreQ1 biosynthesis, GTP => 7-Aminomethyl-7-deazaguanine (module M00988, complete in this genome):
1. GTP => Formamidopyrimidine nucleoside triphosphate. Reaction R00428 (mtrA), as in step 1 of module M00126.
2. Formamidopyrimidine nucleoside triphosphate => 2,5-Diaminopyrimidine nucleoside triphosphate. Reaction R05046 (mtrA), as in step 2 of module M00126.
3. 2,5-Diaminopyrimidine nucleoside triphosphate => 2,5-Diamino-6-(5'-triphosphoryl-3',4'-trihydroxy-2'-oxopentyl)-amino-4-oxopyrimidine. Reaction R05048 (mtrA), as in step 3 of module M00126.
4. 2,5-Diamino-6-(5'-triphosphoryl-3',4'-trihydroxy-2'-oxopentyl)-amino-4-oxopyrimidine => 7,8-Dihydroneopterin 3'-triphosphate. Reaction R04639 (mtrA), as in step 4 of module M00126.
5. 7,8-Dihydroneopterin 3'-triphosphate => 6-Carboxy-5,6,7,8-tetrahydropterin. 7,8-Dihydroneopterin 3'-triphosphate + H2O <=> 6-Carboxy-5,6,7,8-tetrahydropterin + Acetaldehyde + Triphosphate (R09959, EC 4.1.2.50). Catalysed by 6-pyruvoyltetrahydropterin/6-carboxytetrahydropterin synthase: GK0976, GK1470.
6. 6-Carboxy-5,6,7,8-tetrahydropterin => 7-Carboxy-7-carbaguanine. 6-Carboxy-5,6,7,8-tetrahydropterin <=> 7-Carboxy-7-carbaguanine + Ammonia (R10002, EC 4.3.99.3). Catalysed by 7-carboxy-7-deazaguanine synthase: GK0977.
7. 7-Carboxy-7-carbaguanine => 7-Cyano-7-carbaguanine. 2 ATP + Ammonia + 7-Carboxy-7-carbaguanine <=> 2 AMP + 2 Diphosphate + 7-Cyano-7-carbaguanine (R09978, EC 6.3.4.20). Catalysed by 7-cyano-7-deazaguanine synthase: GK0975.
8. 7-Cyano-7-carbaguanine => 7-Aminomethyl-7-carbaguanine. 7-Aminomethyl-7-carbaguanine + 2 NADP+ <=> 7-Cyano-7-carbaguanine + 2 NADPH + 2 H+ (R07605, EC 1.7.1.13). Catalysed by 7-cyano-7-deazaguanine reductase: GK0978.

Molybdenum cofactor biosynthesis, GTP => molybdenum cofactor (module M00880, complete in this genome):
1. GTP => (8S)-3',8-Cyclo-7,8-dihydroguanosine 5'-triphosphate. GTP + S-Adenosyl-L-methionine + Reduced acceptor <=> (8S)-3',8-Cyclo-7,8-dihydroguanosine 5'-triphosphate + 5'-Deoxyadenosine + L-Methionine + Acceptor (R09394, EC 4.1.99.22). Catalysed by GTP 3',8-cyclase: narA (GK0770), GKP14.
2. (8S)-3',8-Cyclo-7,8-dihydroguanosine 5'-triphosphate => Precursor Z. (8S)-3',8-Cyclo-7,8-dihydroguanosine 5'-triphosphate + H2O <=> Precursor Z + Diphosphate (R11372, EC 4.6.1.17). Catalysed by cyclic pyranopterin monophosphate synthase: GK0241.
3. Precursor Z => Molybdopterin. Precursor Z + 2 Thiocarboxy-[sulfur-carrier protein] <=> Molybdopterin + 2 Sulfur-carrier protein (R09395, EC 2.8.1.12). Catalysed by molybdopterin synthase catalytic subunit: moaE (GK0774).
4. Molybdopterin => Adenylated molybdopterin. ATP + Molybdopterin <=> Diphosphate + Adenylated molybdopterin (R09726, EC 2.7.7.75). Catalysed by molybdopterin adenylyltransferase: GK2766.
5. Adenylated molybdopterin => Molybdoenzyme molybdenum cofactor. Adenylated molybdopterin + Molybdate <=> Molybdoenzyme molybdenum cofactor + AMP + H2O (R09735, EC 2.10.1.1). Catalysed by molybdopterin molybdotransferase: moeA (GK0772).

Further reactions:
- GTP => 2,5-Diamino-6-(5-phospho-D-ribosylamino)pyrimidin-4(3H)-one. GTP + 4 H2O <=> Formate + 2,5-Diamino-6-(5-phospho-D-ribosylamino)pyrimidin-4(3H)-one + 2 Orthophosphate (R00425, EC 3.5.4.25). Catalysed by 3,4-dihydroxy 2-butanone 4-phosphate synthase / GTP cyclohydrolase II: GTP cyclohydrolaseII (GK2295).
- 7,8-Dihydroneopterin 3'-triphosphate => 6-Pyruvoyltetrahydropterin. 7,8-Dihydroneopterin 3'-triphosphate <=> 6-Pyruvoyltetrahydropterin + Triphosphate (R04286, EC 4.2.3.12). Catalysed by 6-pyruvoyltetrahydropterin/6-carboxytetrahydropterin synthase: GK0976, GK1470.
- 7,8-Dihydroneopterin => 7,8-Dihydroxanthopterin. 7,8-Dihydroneopterin + Oxygen <=> 7,8-Dihydroxanthopterin + Formate + Glycolaldehyde (R11037, EC 1.13.11.81). Catalysed by 7,8-dihydroneopterin aldolase/epimerase/oxygenase: GK0070.
- 7,8-Dihydroneopterin <=> 7,8-Dihydromonapterin (R11073, EC 5.1.99.8). Catalysed by 7,8-dihydroneopterin aldolase/epimerase/oxygenase: GK0070.
- Dihydrofolate <=> Folate. Dihydrofolate + NAD+ <=> Folate + NADH + H+ (R02235, EC 1.5.1.3). Catalysed by dihydrofolate reductase: GK1775.
- Folate => Tetrahydrofolate. Tetrahydrofolate + 2 NAD+ <=> Folate + 2 NADH + 2 H+ (R00937, EC 1.5.1.3). Catalysed by dihydrofolate reductase: GK1775.
- Tetrahydrofolate <=> THF-L-glutamate. ATP + Tetrahydrofolate + L-Glutamate <=> ADP + Orthophosphate + THF-L-glutamate (R00942, EC 6.3.2.17). Catalysed by dihydrofolate synthase / folylpolyglutamate synthase: GK2637.
- Folate => Tetrahydrofolate. Tetrahydrofolate + 2 NADP+ <=> Folate + 2 NADPH + 2 H+ (R00940, EC 1.5.1.3). Catalysed by dihydrofolate reductase: GK1775.
- Dihydrofolate <=> Folate. Dihydrofolate + NADP+ <=> Folate + NADPH + H+ (R02236, EC 1.5.1.3). Catalysed by dihydrofolate reductase: GK1775.
- 4a-Hydroxytetrahydrobiopterin => Dihydrobiopterin. 4a-Hydroxytetrahydrobiopterin <=> Dihydrobiopterin + H2O (R04734, EC 4.2.1.96). Catalysed by 4a-hydroxytetrahydrobiopterin dehydratase: GK1984.
- 7,8-Dihydrobiopterin => Tetrahydrobiopterin. Tetrahydrobiopterin + NADP+ <=> 7,8-Dihydrobiopterin + NADPH + H+ (R11765, EC 1.5.1.3). Catalysed by dihydrofolate reductase: GK1775.
- Molybdoenzyme molybdenum cofactor => Guanylyl molybdenum cofactor. Molybdoenzyme molybdenum cofactor + GTP <=> Guanylyl molybdenum cofactor + Diphosphate (R11581, EC 2.7.7.77). Catalysed by molybdenum cofactor guanylyltransferase: GK0763.
- Molybdoenzyme molybdenum cofactor => Cytidylyl molybdenum cofactor. Molybdoenzyme molybdenum cofactor + CTP <=> Cytidylyl molybdenum cofactor + Diphosphate (R11582, EC 2.7.7.76). Catalysed by molybdenum cofactor cytidylyltransferase: GK0380.
- 4-Amino-4-deoxychorismate => 4-Aminobenzoate. 4-Amino-4-deoxychorismate <=> 4-Aminobenzoate + Pyruvate (R05553, EC 4.1.3.38). Catalysed by 4-amino-4-deoxychorismate lyase: GK0068.
- Chorismate => 4-Amino-4-deoxychorismate. Chorismate + 2 L-Glutamine + H2O <=> 4-Amino-4-deoxychorismate + 2 L-Glutamate + Ammonia (R12939, EC 2.6.1.123). Catalysed by 4-amino-4-deoxychorismate synthase (2-amino-4-deoxychorismate-forming) component II: GK0067; 4-amino-4-deoxychorismate synthase (2-amino-4-deoxychorismate-forming) component I: GK0066.
- THF-polyglutamate <=> THF-polyglutamate. ATP + THF-polyglutamate(n) + L-Glutamate <=> ADP + Orthophosphate + THF-polyglutamate(n+1) (R04241, EC 6.3.2.17). Catalysed by dihydrofolate synthase / folylpolyglutamate synthase: GK2637.

Modules complete in this genome:
- Tetrahydrofolate biosynthesis, GTP => THF (M00126)
- Molybdenum cofactor biosynthesis, GTP => molybdenum cofactor (M00880)
- PreQ1 biosynthesis, GTP => 7-Aminomethyl-7-deazaguanine (M00988)
